AMP biosynthesis via de novo pathway in Muricaecibacterium torontonense

Class: Purine metabolism. Proteins placed by automatic annotation (unreviewed entries).

Sub-pathway: AMP from IMP
Step 1 of 2: adenylosuccinate synthase (EC 6.3.4.4). Genes: purA (E5334_00900, A0A4S2F2D7)
  IMP + L-aspartate + GTP = N(6)-(1,2-dicarboxyethyl)-AMP + GDP + phosphate + 2 H(+) [RHEA:15753]
Step 2 of 2: adenylosuccinate lyase (EC 4.3.2.2). Genes: E5334_01170 (A0A4S2F3H4)
  N(6)-(1,2-dicarboxyethyl)-AMP = fumarate + AMP [RHEA:16853]
  (2S)-2-[5-amino-1-(5-phospho-beta-D-ribosyl)imidazole-4-carboxamido]succinate = 5-amino-1-(5-phospho-beta-D-ribosyl)imidazole-4-carboxamide + fumarate [RHEA:23920]
